Protein lipoylation via exogenous pathway in Staphylococcus piscifermentans

Class: Protein modification. Proteins placed by automatic annotation (unreviewed entries).

Sub-pathway: protein N(6)-(lipoyl)lysine from lipoate
Step 1 of 2: lipoate--protein ligase (EC 6.3.1.20). Genes: SPI02_18700 (A0A239U9B2)
  L-lysyl-[lipoyl-carrier protein] + (R)-lipoate + ATP = N(6)-[(R)-lipoyl]-L-lysyl-[lipoyl-carrier protein] + AMP + diphosphate + H(+) [RHEA:49288]
